# Biosynthesis of vancomycin group antibiotics - Faecalibacterium wellingii
KEGG pathway fah01055
Organism: Faecalibacterium wellingii (Prokaryotes > Bacteria > Clostridia > Faecalibacterium)
The steps and any description are KEGG's general ones. This genome's genes are matched to them by orthology.
Only part of this genome's gene assignments is listed here.
Class: Metabolism > Metabolism of terpenoids and polyketides

Reactions
- dTDP-glucose => dTDP-4-oxo-6-deoxy-D-glucose. dTDP-glucose <=> dTDP-4-oxo-6-deoxy-D-glucose + H2O (R06513, EC 4.2.1.46). Catalysed by dTDP-glucose 4,6-dehydratase: rfbB (MTP37_03145).
